Organism: Desulfofundulus salinus. Proteins placed by automatic annotation (unreviewed entries).

Sub-pathway: L-threonine from L-aspartate
Step 1 of 5: aspartate kinase (EC 2.7.2.4). Genes: dapG (D7024_04875, A0A494X082)
  L-aspartate + ATP = 4-phospho-L-aspartate + ADP [RHEA:23776]
Step 2 of 5: aspartate-semialdehyde dehydrogenase (EC 1.2.1.11). Genes: asd (D7024_04870, A0A494WSN7)
  L-aspartate 4-semialdehyde + phosphate + NADP(+) = 4-phospho-L-aspartate + NADPH + H(+) [RHEA:24284]
Step 3 of 5: homoserine dehydrogenase (EC 1.1.1.3). Genes: D7024_07815 (A0A494X1Z5)
  L-homoserine + NADP(+) = L-aspartate 4-semialdehyde + NADPH + H(+) [RHEA:15761]
Step 4 of 5: homoserine kinase (EC 2.7.1.39). Genes: thrB (D7024_07820, A0A494X141)
  L-homoserine + ATP = O-phospho-L-homoserine + ADP + H(+) [RHEA:13985]

Pathway: L-threonine biosynthesis (amino-acid biosynthesis) in Desulfofundulus salinus.
